# Amino acid metabolism > biosynthesis > pyruvate family > pyruvate-derived amino acids > leucine > isopropylmalate isomerase heterodimer

Organism: Daucus carota
Source: MapMan bin assignment (PLAZA 5.0)

Amino acid metabolism > biosynthesis > pyruvate family > pyruvate-derived amino acids > leucine > isopropylmalate isomerase heterodimer > large subunit (2):
- DCAR_027353
- DCAR_024295

Amino acid metabolism > biosynthesis > pyruvate family > pyruvate-derived amino acids > leucine > isopropylmalate isomerase heterodimer > small subunit (2):
DCAR_002274, DCAR_008502

Identifier: 4.1.3.2.5.2
Parent bin: Amino acid metabolism > biosynthesis > pyruvate family > pyruvate-derived amino acids > leucine
Child terms with annotated genes: Amino acid metabolism > biosynthesis > pyruvate family > pyruvate-derived amino acids > leucine > isopropylmalate isomerase heterodimer > large subunit (2); Amino acid metabolism > biosynthesis > pyruvate family > pyruvate-derived amino acids > leucine > isopropylmalate isomerase heterodimer > small subunit (2)
